AGORA2 Solobacterium moorei DSM 22971: genome-scale metabolic model of Solobacterium moorei DSM 22971 (version 2.01)
AGORA2 reconstructs the metabolism of human-associated microbes: drafts from KBase/ModelSEED refined with the DEMETER pipeline (Heinken et al. 2023, PMID 36658342).

The model has 957 reactions, 877 metabolites and 509 genes. Metabolites by compartment: cytosol 748, extracellular space 129.

Subsystems (reactions, genes):
- Glycerophospholipid metabolism: 143, 14
- Exchange/demand reaction: 138, 111
- Transport, extracellular: 137, 108
- Fatty acid synthesis: 67, 1
- Nucleotide interconversion: 57, 35
- Cell wall biosynthesis: 43, 16
- Glycolysis/gluconeogenesis: 29, 34
- Pyrimidine synthesis: 22, 16
- Pyruvate metabolism: 19, 18
- Peptide metabolism: 18, 2
- Pentose phosphate pathway: 17, 22
- Pyrimidine catabolism: 14, 14
- NAD metabolism: 14, 13
- Methionine and cysteine metabolism: 13, 11
- Terpenoid backbone biosynthesis: 13, 8
- Purine catabolism: 11, 14
- Purine synthesis: 11, 9
- Arginine and proline metabolism: 11, 11
- CoA synthesis: 10, 7
- Aminosugar metabolism: 10, 12
- Glycine, serine, alanine, and threonine metabolism: 10, 12
- Starch and sucrose metabolism: 9, 7
- Folate metabolism: 9, 5
- Propanoate metabolism: 8, 7
- Alanine and aspartate metabolism: 7, 9
- Fructose and mannose metabolism: 7, 9
- Citric acid cycle: 7, 14
- Reactions with no subsystem: 6, 19
- Valine, leucine, and isoleucine metabolism: 6, 2
- Butanoate metabolism: 5, 1
- Vitamin B6 metabolism: 5, 4
- Pentose and glucuronate interconversions: 5, 6
- Vitamin B12 metabolism: 5, 0
- Vitamin B2 metabolism: 5, 7
- Galactose metabolism: 5, 5
- Glutamate metabolism: 5, 3
- Tyrosine metabolism: 4, 7
- Tryptophan metabolism: 4, 1
- Lysine metabolism: 4, 2
- Nucleotide salvage pathway: 4, 4
- Glutathione metabolism: 3, 4
- Cholesterol metabolism: 3, 2
- Histidine metabolism: 3, 3
- Urea cycle: 3, 2
- Plant polysaccharide degradation: 3, 1
- Phenylalanine metabolism: 3, 2
- Thiamine metabolism: 3, 4
- Inositol phosphate metabolism: 2, 2
- Sulfur metabolism: 2, 3
- Beta-alanine metabolism: 1, 1
- Ascorbate and aldarate metabolism: 1, 1
- tRNA Charging: 1, 1
- Glyoxylate and dicarboxylate metabolism: 1, 1
- Lipopolysaccharide biosynthesis: 1, 1
- Fatty acid oxidation: 1, 0
- Squalene and cholesterol synthesis: 1, 1
- Nitrogen metabolism: 1, 1
- Oxidative phosphorylation: 1, 3
- Vitamin A metabolism: 1, 3
- Carbon fixation in photosynthetic organisms: 1, 1
- ROS detoxification: 1, 1
- Others: 1, 1
- Unassigned: 1, 2
- Bile acid synthesis: 1, 3

Biomass reaction biomass086: 0.0079397 10-Formyltetrahydrofolate + 0.0079397 2-Demethylmenaquinone 8 + 0.0079397 5-Methyltetrahydrofolate + 0.0079397 acyl carrier protein + 0.0018061 Peptidoglycan polymer (n subunits) + 0.0079397 Adenosylcobalamin + 0.0018061 Anteisoheptadecanoyllipoteichoic acid (n=24), linked, unsubstituted + 0.0018061 Anteisoheptadecanoyllipoteichoic acid (n=24), linked, N-acetyl-D-glucosamine + 0.0018061 Anteisoheptadecanoyllipoteichoic acid (n=24), linked, D-alanine substituted + 0.0018061 Anteisoheptadecanoyllipoteichoic acid (n=24), linked, glucose substituted + 0.26756 L-alanine + 0.0079397 S-Adenosyl-L-methionine + 0.1934 L-arginine + 0.14833 L-asparagine + 0.14833 L-aspartate + 41.2914 ATP + 0.0079397 calcium(2+) + 0.0079397 Chloride + 0.0085871 cardiolipin (tetraoctadecanoyl, n-C18:0) + 0.0085871 cardiolipin (14-methyl-hexadecanoyl, anteiso-C17) + 0.0085871 cardiolipin (15-methyl-hexadecanoyl, iso-C17) + 0.0079397 Coenzyme A + 0.0079397 Co2+ + 0.026124 CTP + 0.0079397 Cu2+ + 0.056954 L-cysteine + 0.016927 dATP + 0.0099503 dCTP + 0.0099503 dGTP + DNA replication + 0.016927 dTTP + 0.0079397 Flavin adenine dinucleotide oxidized + 0.0079397 Fe2+ + 0.0079397 Fe3+ + 0.26101 L-glutamine + 0.26101 L-glutamate + 0.40933 Glycine + 0.0018061 glycerol teichoic acid (n=45), linked, unsubstituted + 0.0018061 glycerol teichoic acid (n=45), linked, D-ala substituted + 0.0018061 glycerol teichoic acid (n=45), linked, glucose substituted + 0.0079397 Reduced glutathione + 0.042403 GTP + 41.257 proton + 0.081948 L-histidine + 0.0018061 Isoheptadecanoyllipoteichoic acid (n=24), linked, unsubstituted + 0.0018061 Isoheptadecanoyllipoteichoic acid (n=24), linked, N-acetyl-D-glucosamine + 0.0018061 Isoheptadecanoyllipoteichoic acid (n=24), linked, D-alanine substituted + 0.0018061 Isoheptadecanoyllipoteichoic acid (n=24), linked, glucose substituted + 0.27043 L-isoleucine + 0.0079397 potassium + 0.34746 L-leucine + 0.3237 L-lysine + 0.1135 L-methionine + 0.0079397 magnesium + 0.0079397 Mn2+ + 0.0079397 Menaquinone 8 + 0.0079397 Nicotinamide adenine dinucleotide + 0.0079397 Nicotinamide adenine dinucleotide phosphate + 0.0085871 phosphatidylethanolamine (dioctadecanoyl, n-C18:0) + 0.0085871 Phosphatidylethanolamine (14-methyl-hexadecanoyl, anteiso-C17) + 0.0085871 Phosphatidylethanolamine (15-methyl-hexadecanoyl, iso-C17) + 0.0085871 Phosphatidylglycerol (dioctadecanoyl, n-C18:0) + 0.0085871 Phosphatidylglycerol (14-methyl-hexadecanoyl, anteiso-C17) + 0.0085871 Phosphatidylglycerol (15-methyl-hexadecanoyl, iso-C17) + 0.17619 L-phenylalanine + 0.0079397 Protoheme + 0.16103 L-proline + Protein biosynthesis + 0.0079397 Putrescine + 0.0079397 Pyridoxal 5-phosphate + 0.0079397 Ubiquinone-8 + 0.0079397 Riboflavin + RNA transcription + 0.21675 L-serine + 0.0079397 Siroheme + 0.0079397 sulfate + 0.0079397 Spermidine + 0.0018061 Stearoyllipoteichoic acid (n=24), linked, unsubstituted + 0.0018061 Stearoyllipoteichoic acid (n=24), linked, N-acetyl-D-glucosamine + 0.0018061 Stearoyllipoteichoic acid (n=24), linked, D-alanine substituted + 0.0018061 Stearoyllipoteichoic acid (n=24), linked, glucose substituted + 0.0018061 minor teichoic acid (acetylgalactosamine glucose phosphate, n=30) + 0.0079397 5,6,7,8-Tetrahydrofolate + 0.0079397 Thiamine diphosphate + 0.18684 L-threonine + 0.054496 L-tryptophan + 0.11104 L-tyrosine + 0.0018061 Undecaprenyl diphosphate + 0.028225 UTP + 0.30772 L-valine + 0.0079397 Zinc => 0.0072242 Peptidoglycan polymer (n-1 subunits) + 41.257 ADP + 0.0079397 apoprotein + Produced biomass + 0.0079397 Cobinamide + 0.0079397 5,6-Dimethylbenzimidazole + 45.354 Water + 41.2491 hydrogenphosphate + 0.1849 Diphosphate